asparagine biosynthesis II

Organism: Escherichia coli Nissle 1917
Source: ECOL316435-WGSCyc 22.0 (computationally predicted pathway/genome database)

Identifier: ASPARAGINESYN-PWY
Synonyms: asparagine - aspartate pathway
Pathway class: L-asparagine Biosynthesis
Part of: superpathway of asparagine biosynthesis; superpathway of aspartate and asparagine biosynthesis; interconversion of aspartate and asparagine
Evidence: computational

Reactions in order:
1. L-aspartate + ammonia + ATP => L-asparagine + diphosphate + AMP (EC 6.3.1.1; ASNSYNA-RXN)
   enzyme: Asparagine synthetase [glutamine-hydrolyzing], encoded by GNBM-1750
   enzyme: Aspartate--ammonia ligase, encoded by GNBM-2364

Genes (2): GNBM-1750, GNBM-2364
